Protein biosynthesis > organelle machinery > plastidial ribosome > large ribosomal subunit proteome > component psRPL11
Medicago truncatula, MapMan bin assignment (PLAZA 5.0)

Identifier: 17.7.2.1.9
Parent bin: Protein biosynthesis > organelle machinery > plastidial ribosome > large ribosomal subunit proteome

Genes assigned to this bin (1):
- Medtr3g080800
